Organism: Leptospira alstonii serovar Pingchang str. 80-412. Proteins placed by automatic annotation (unreviewed entries).

Sub-pathway: (S)-tetrahydrodipicolinate from L-aspartate
Step 1 of 4: aspartate kinase (EC 2.7.2.4). Genes: LEP1GSC193_3653 (T0G4T4)
  L-aspartate + ATP = 4-phospho-L-aspartate + ADP [RHEA:23776]
Step 3 of 4: 4-hydroxy-tetrahydrodipicolinate synthase (EC 4.3.3.7). Genes: dapA (LEP1GSC193_4034, T0FRZ6)
  L-aspartate 4-semialdehyde + pyruvate = (2S,4S)-4-hydroxy-2,3,4,5-tetrahydrodipicolinate + H2O + H(+) [RHEA:34171]
Step 4 of 4: 4-hydroxy-tetrahydrodipicolinate reductase (EC 1.17.1.8). Genes: dapB (LEP1GSC193_4035, T0H9E5)
  (S)-2,3,4,5-tetrahydrodipicolinate + NAD(+) + H2O = (2S,4S)-4-hydroxy-2,3,4,5-tetrahydrodipicolinate + NADH + H(+) [RHEA:35323]
  (S)-2,3,4,5-tetrahydrodipicolinate + NADP(+) + H2O = (2S,4S)-4-hydroxy-2,3,4,5-tetrahydrodipicolinate + NADPH + H(+) [RHEA:35331]

Sub-pathway: LL-2,6-diaminopimelate from (S)-tetrahydrodipicolinate (aminotransferase route)
Step 1 of 1: LL-diaminopimelate aminotransferase (EC 2.6.1.83). Genes: dapL (LEP1GSC193_2930, T0G6B3)
  (2S,6S)-2,6-diaminopimelate + 2-oxoglutarate = (S)-2,3,4,5-tetrahydrodipicolinate + L-glutamate + H2O + H(+) [RHEA:23988]

Sub-pathway: DL-2,6-diaminopimelate from LL-2,6-diaminopimelate
Step 1 of 1: diaminopimelate epimerase (EC 5.1.1.7). Genes: dapF (LEP1GSC193_2523, T0G2K8)
  (2S,6S)-2,6-diaminopimelate = meso-2,6-diaminopimelate [RHEA:15393]

Not placed at a step:
Other members. Genes: asd (LEP1GSC193_1601, T0FVI2)

Pathway: L-lysine biosynthesis via DAP pathway (amino-acid biosynthesis) in Leptospira alstonii serovar Pingchang str. 80-412.
